A KEGG organism pathway
Organism: Qipengyuania spongiae (Prokaryotes > Bacteria > Alphaproteobacteria > Qipengyuania)
Derived from the reference map by orthology, which does not show that the pathway is active here.

Reactions:
Dolichyl phosphate D-mannose + [Protein]-L-serine => (Man)1 (Ser/Thr)1. Dolichyl phosphate D-mannose + [Protein]-L-serine <=> Dolichyl phosphate + G13027 (R07620, EC 2.4.1.109). Catalysed by dolichyl-phosphate-mannose-protein mannosyltransferase: L1F33_07755.

The pathway described above: Mannose type O-glycan biosynthesis - Qipengyuania spongiae
KEGG pathway qsp00515
Class: Metabolism > Glycan biosynthesis and metabolism

Biosynthesis of mammalian O-mannosyl glycans is initiated by the transfer of mannose from mannose-P-Dol to serine or threonine residue, followed by extensions with N-acetylglucosamine (GlcNAc) and galactose (Gal) to generate core M1, M2 and M3 glycans. Core M1 and M2 glycans can then be further attached by fucose residues, sialic acid terminals and sulfatded glucuroinc acid terminals. Core M3 glycan is involved in the synthesis of alpha-dystroglycan, a heavily glycosylated protein found in muscle and brain tissues. Core M3 glycan contains a tandem repeat of ribitol 5-phosphate (Rbo5P) and -alpha3-GlcA-beta3-Xyl- repeating structures. Defects of genes encoding core glycans and modified core M3 glycans are associated with various congenital diseases, such as muscular dystrophies caused by reduced O-mannosylation of alpha-dystroglycan in skeletal muscles.
